KBase model GCF_000304355.2: Purine metabolism
Organism: Methanoculleus bourgensis MS2
35 reactions and 24 genes.
The model file names no subsystems; reactions are grouped by the subsystem or pathway that their identifiers have in BiGG, VMH, KEGG or MetaCyc, so a group may be only a fragment of its pathway.

1. Adenine aminohydrolase, EC 3.5.4.2
   H2O + H+ + Adenine => NH3 + HYXN  (cytosol)
   Genes: ade

2. 1-(5-Phospho-D-ribosyl)-5-amino-4-imidazolecarboxylate carboxy-lyase, EC 4.1.1.21
   H+ + 5'-Phosphoribosyl-4-carboxy-5-aminoimidazole => CO2 + AIR  (cytosol)
   Genes: purE or purE

3. 2-(Formamido)-N1-(5-phosphoribosyl)acetamidine cyclo-ligase (ADP-forming), EC 6.3.3.1
   ATP + 5'-Phosphoribosylformylglycinamidine <=> ADP + Phosphate + H+ + AIR  (cytosol)
   Genes: purM

4. 2'-Deoxyguanosine 5'-monophosphate phosphohydrolase, EC 3.1.3.5
   H2O + dGMP => Phosphate + Deoxyguanosine  (cytosol)
   Genes: BN140_RS02145

5. 2'-Deoxyguanosine 5'-triphosphate:oxydized-thioredoxin 2'-oxidoreductase, EC 1.17.4.2
   GTP + trdrd => H2O + dGTP + trdox  (cytosol)
   Genes: BN140_RS01690 and nrdD

6. ATP:dGDP phosphotransferase, EC 2.7.4.6
   ATP + dGDP <=> ADP + dGTP  (cytosol)
   Genes: ndk

7. rxn04457
   5-Hydroxy-2-oxo-4-ureido-2,5-dihydro-1H-imidazole-5-carboxylate => CO2 + (R)-Allantoin  (cytosol)

8. AMP:diphosphate phospho-D-ribosyltransferase, EC 2.4.2.7, 2.4.2.8
   PRPP + Adenine => PPi + AMP + H+  (cytosol)
   Genes: hpt

9. 5-phosphoribosylamine:diphosphate phospho-alpha-D-ribosyltransferase (glutamate-amidating), EC 2.4.2.14
   H2O + L-Glutamine + PRPP => PPi + L-Glutamate + H+ + 5-Phosphoribosylamine  (cytosol)
   Genes: purF

10. 5-Phospho-D-ribosylamine:glycine ligase (ADP-forming), EC 6.3.4.13
   ATP + Glycine + 5-Phosphoribosylamine => ADP + Phosphate + H+ + GAR  (cytosol)
   Genes: purD

11. 10-Formyltetrahydrofolate:5'-phosphoribosylglycinamide formyltransferase, EC 2.1.2.2
   10-Formyltetrahydrofolate + GAR <=> H+ + Tetrahydrofolate + N-Formyl-GAR  (cytosol)
   Genes: purN

12. 10-Formyltetrahydrofolate:5'-phosphoribosyl-5-amino-4-imidazolecarboxamide formyltransferase, EC 2.1.2.3
   10-Formyltetrahydrofolate + AICAR <=> Tetrahydrofolate + FAICAR  (cytosol)
   Genes: purH

13. IMP 1,2-hydrolase (decyclizing), EC 2.1.2.3, 3.5.4.10
   H2O + IMP <=> FAICAR  (cytosol)
   Genes: purH

14. 5'-Phosphoribosylformylglycinamide:L-glutamine amido-ligase (ADP-forming), EC 6.3.5.3
   H2O + ATP + L-Glutamine + N-Formyl-GAR => ADP + Phosphate + L-Glutamate + H+ + 5'-Phosphoribosylformylglycinamidine  (cytosol)
   Genes: purS and purQ and purL

15. ATP:GDP phosphotransferase, EC 2.7.4.6
   ATP + GDP <=> ADP + GTP  (cytosol)
   Genes: ndk

16. Adenosine 5'-monophosphate phosphohydrolase, EC 3.1.3.5
   H2O + AMP => Phosphate + Adenosine  (cytosol)
   Genes: BN140_RS02145

17. 1-(5-Phosphoribosyl)-5-amino-4-carboxyimidazole:L-aspartate ligase (ADP-forming), EC 6.3.2.6
   ATP + L-Aspartate + 5'-Phosphoribosyl-4-carboxy-5-aminoimidazole => ADP + Phosphate + H+ + SAICAR  (cytosol)
   Genes: purC

18. 1-(5'-Phosphoribosyl)-5-amino-4-(N-succinocarboxamide)-imidazole AMP-lyase, EC 4.3.2.2
   SAICAR <=> H+ + Fumarate + AICAR  (cytosol)
   Genes: purB

19. N6-(1,2-dicarboxyethyl)AMP AMP-lyase (fumarate-forming), EC 4.3.2.2
   Adenylosuccinate <=> AMP + Fumarate  (cytosol)
   Genes: purB

20. ATP:IDP phosphotransferase, EC 2.7.4.6
   ATP + IDP <=> ADP + ITP  (cytosol)
   Genes: ndk

21. ADPribose ribophosphohydrolase, EC 3.6.1.-, 3.6.1.13, 3.6.1.21
   H2O + ADPribose => AMP + 2 H+ + ribose-5-phosphate  (cytosol)
   Genes: BN140_RS07220

22. ATP diphosphate-lyase (cyclizing; 3',5'-cyclic-AMP-forming), EC 4.6.1.1
   ATP => PPi + H+ + cAMP  (cytosol)
   Genes: (cyaB and BN140_RS09320) or (cyaB and BN140_RS09320)

23. 2'-Deoxyadenosine 5'-monophosphate phosphohydrolase, EC 3.1.3.5
   H2O + dAMP => Phosphate + Deoxyadenosine  (cytosol)
   Genes: BN140_RS02145

24. ATP:carbamate phosphotransferase, EC 2.7.2.2
   ATP + CO2 + NH3 <=> ADP + 2 H+ + Carbamoylphosphate  (cytosol)
   Genes: arcC

25. 2'-Deoxyadenosine 5'-triphosphate:oxydized-thioredoxin 2'-oxidoreductase, EC 1.17.4.2
   ATP + trdrd => H2O + dATP + trdox  (cytosol)
   Genes: BN140_RS01690 and nrdD

26. ATP:dADP phosphotransferase, EC 2.7.4.6
   ATP + dADP <=> ADP + dATP  (cytosol)
   Genes: ndk

27. ATP:AMP phosphotransferase, EC 2.7.4.3
   ATP + AMP + H+ => 2 ADP  (cytosol)

28. Guanosine 5'-monophosphate phosphohydrolase, EC 3.1.3.5
   H2O + GMP => Phosphate + Guanosine  (cytosol)
   Genes: BN140_RS02145

29. ATP:guanosine 5'-phosphotransferase, EC 2.7.1.73
   ATP + Guanosine <=> ADP + H+ + GMP  (cytosol)
   Genes: BN140_RS04590

30. ATP:GMP phosphotransferase, EC 2.7.4.8
   ATP + H+ + GMP => ADP + GDP  (cytosol)

31. IMP:L-aspartate ligase (GDP-forming), EC 6.3.4.4
   GTP + L-Aspartate + IMP => Phosphate + GDP + 2 H+ + Adenylosuccinate  (cytosol)
   Genes: BN140_RS00020

32. Inosine 5'-monophosphate phosphohydrolase, EC 3.1.3.5, 3.1.3.99
   H2O + IMP => Phosphate + Inosine  (cytosol)
   Genes: BN140_RS02145

33. ATP:inosine 5'-phosphotransferase, EC 2.7.1.73
   ATP + Inosine <=> ADP + H+ + IMP  (cytosol)
   Genes: BN140_RS04590

34. IMP:NAD+ oxidoreductase, EC 1.1.1.205
   H2O + NAD + IMP <=> NADH + H+ + XMP  (cytosol)
   Genes: guaB

35. Xanthosine 5'-phosphate phosphohydrolase, EC 3.1.3.5
   H2O + XMP => Phosphate + Xanthosine  (cytosol)
   Genes: BN140_RS02145